EMBL GEMs Hymenobacter daecheongensis DSM 21074: Nitrogen metabolism
Organism: Hymenobacter daecheongensis DSM 21074
7 reactions and 5 genes.
The model file names no subsystems; reactions are grouped by the subsystem or pathway that their identifiers have in BiGG, VMH, KEGG or MetaCyc, so a group may be only a fragment of its pathway.

1. Agmatine deaminase (AGMDA), EC 3.5.3.12
   Agmatine + H2O => H+ + Ammonium + N-Carbamoylputrescine  (cytosol)

2. N-carbamoylputrescine amidohydrolase (CBPAH)
   2 H+ + 2 H2O + N-Carbamoylputrescine => Bicarbonate + Ammonium + Putrescine  (cytosol)
   Genes: WP_073112322.1

3. Allantoinase (ALLTN), EC 3.5.2.5
   Allantoin + H2O => Allantoate + H+  (cytosol)
   Genes: WP_073111585.1

4. GLYCL 2 (GLYCL_2), EC 2.1.2.10
   CO2 + 5,10-Methylenetetrahydrofolate + NADH + Ammonium => Glycine + NAD+ + 5,6,7,8-Tetrahydrofolate  (cytosol)
   Genes: WP_073106297.1

5. Carboxylic acid dissociation (H2CO3D)
   CO2 + H2O <=> Carbonic acid  (cytosol)
   Genes: WP_073105974.1 or WP_073111500.1

6. Nitrite Reductase (Ubiquinole-8, periplasm) (NTRIR3pp)
   3 Ubiquinol-8 [cytosol] + 2 H+ [periplasm] + Nitrite [periplasm] => 3 Ubiquinone-8 [cytosol] + 2 H2O [periplasm] + Ammonium [periplasm]

7. Ureidoglycolate hydrolase (UGLYCH), EC 3.5.3.19
   2 H+ + H2O + (-)-Ureidoglycolate => CO2 + Glyoxylate + 2 Ammonium  (cytosol)

Genes: WP_073111585.1, WP_073112322.1, WP_073106297.1, WP_073105974.1, WP_073111500.1